# ARRHYTHMOGENIC CARDIOMYOPATHY WITH VARIABLE ECTODERMAL ABNORMALITIES

Organism: Mus musculus
Source: Rat Genome Database disease ontology annotations
Evidence codes: ISO sequence orthology

This disease is characterized by severe dilated cardiomyopathy resulting in death or cardiac transplantation in childhood. Various ectodermal abnormalities may be present in patients.

Genes annotated directly (1):
- Ppp1r13l (protein phosphatase 1, regulatory subunit 13 like): ISO from OMIM; ISO from ClinVar PMID:25741868

Identifier: DOID:9006177
Synonyms: ARCME; PPP1R13L-RELATED DISORDER
Parent terms: is a cardiomyopathy
